Pathway: Tryptophan metabolism - Phaseolus vulgaris (common bean)
KEGG pathway pvu00380
Organism: Phaseolus vulgaris (common bean) (Eukaryotes > Plants > Eudicots > Pea family)
Projected from a reference pathway through KEGG orthologs, so not all of it need apply to this organism.
Class: Metabolism > Amino acid metabolism

Melatonin biosynthesis, plants, tryptophan => serotonin => melatonin (module M00936, partly present)
Step 1: L-Tryptophan => Tryptamine. L-Tryptophan <=> Tryptamine + CO2 (R00685, EC 4.1.1.105, 4.1.1.28). Catalysed by aromatic-L-amino-acid/L-tryptophan decarboxylase: AAS (137814336), 137832051.
Step 2: Tryptamine => Serotonin. Reaction R12659. No gene is listed for this step.
Step 3: Serotonin => N-Acetylserotonin. Acetyl-CoA + Serotonin <=> CoA + N-Acetylserotonin (R02911, EC 2.3.1.87). Catalysed by aralkylamine N-acetyltransferase: NSI (137825868), 137831149, 137831150.
Step 4: N-Acetylserotonin => Melatonin. S-Adenosyl-L-methionine + N-Acetylserotonin <=> S-Adenosyl-L-homocysteine + Melatonin (R03130, EC 2.1.1.4). Catalysed by caffeic acid 3-O-methyltransferase / acetylserotonin O-methyltransferase / flavone 3'-O-methyltransferase: OMT1 (137820377), 137821888, 137822085, 137822086, 137822087, 137822088, 137822089, 137822090, 137822092, 137822093; acetylserotonin O-methyltransferase, plant: 137815317, 137832544.

Further reactions
- 5-Hydroxy-L-tryptophan => Serotonin. 5-Hydroxy-L-tryptophan <=> Serotonin + CO2 (R02701, EC 4.1.1.28). Catalysed by aromatic-L-amino-acid/L-tryptophan decarboxylase: AAS, 137832051.
- 3-Hydroxyanthranilate => Cinnavalininate. 2 3-Hydroxyanthranilate + 4 Oxygen <=> Cinnavalininate + 2 Superoxide + 2 Hydrogen peroxide + 2 H+ (R02670, EC 1.11.1.6). Catalysed by catalase: 137816281, 137821182.
- Indole-3-acetate => 2-Oxoindole-3-acetate. Indole-3-acetate + 2-Oxoglutarate + Oxygen <=> 2-Oxoindole-3-acetate + Succinate + CO2 (R12501, EC 1.14.11.-). Catalysed by 2-oxoglutarate-dependent dioxygenase: 137811069, 137811070, 137837085, 137837086.
- Indole-3-acetaldehyde => Indole-3-acetate. Indole-3-acetaldehyde + NAD+ + H2O <=> Indole-3-acetate + NADH + H+ (R02678, EC 1.2.1.3). Catalysed by aldehyde dehydrogenase (NAD+): ALDH2B7 (137806472), ALDH22A1 (137807007), 137807854, ALDH3F1 (137808432), 137810632, 137812507, 137813526, 137817061, 137820566, 137821443, 137836791; aldehyde dehydrogenase family 7 member A1: ALDH7B4 (137821057).
- Indolepyruvate => Indole-3-acetate. Indolepyruvate + NADPH + H+ + Oxygen <=> Indole-3-acetate + NADP+ + H2O + CO2 (R10181, EC 1.14.13.168). Catalysed by indole-3-pyruvate monooxygenase: 137812882, 137813585, 137814357, 137814695, 137815419, 137816225, 137820666, 137821504, 137821997, 137829508, 137829556, YUC3 (137830432), 137838074.
- Indolepyruvate => L-Tryptophan. L-Methionine + Indolepyruvate <=> 4-Methylthio-2-oxobutanoic acid + L-Tryptophan (R12055, EC 2.6.1.-). Catalysed by aromatic aminotransferase: 137835987.
- (Indol-3-yl)acetamide => Indole-3-acetate. (Indol-3-yl)acetamide + H2O <=> Indole-3-acetate + Ammonia (R03096, EC 3.5.1.4). Catalysed by amidase: 137817132, AMI1 (137829835).
- Indolylmethylthiohydroximate => Indolylmethyl-desulfoglucosinolate. Indolylmethylthiohydroximate + UDP-glucose <=> Indolylmethyl-desulfoglucosinolate + UDP (R08164, EC 2.4.1.195). Catalysed by N-hydroxythioamide S-beta-glucosyltransferase: 137810667.
- L-Tryptophan => Indolepyruvate. L-Tryptophan + Pyruvate <=> Indolepyruvate + L-Alanine (R10180, EC 2.6.1.99). Catalysed by L-tryptophan---pyruvate aminotransferase: 137807902, 137810515, 137821031.
- 2-Oxoadipate => Glutaryl-CoA. 2-Oxoadipate + CoA + NAD+ <=> Glutaryl-CoA + CO2 + NADH + H+ (R01933, EC 1.2.1.-). Catalysed by dihydrolipoyl dehydrogenase: 137807000, 137820218; 2-oxoglutarate dehydrogenase E2 component (dihydrolipoamide succinyltransferase): 137827262.
- Crotonoyl-CoA => (S)-3-Hydroxybutanoyl-CoA. (S)-3-Hydroxybutanoyl-CoA <=> Crotonoyl-CoA + H2O (R03026, EC 4.2.1.17). Catalysed by enoyl-CoA hydratase: ECHIA (137807019).
- Acetoacetyl-CoA => Acetyl-CoA. 2 Acetyl-CoA <=> CoA + Acetoacetyl-CoA (R00238, EC 2.3.1.9). Catalysed by acetyl-CoA C-acetyltransferase: 137806827, ACAT2 (137825872).
- 5-Hydroxykynurenine => 5-Hydroxykynurenamine. 5-Hydroxykynurenamine + CO2 <=> 5-Hydroxykynurenine (R04909, EC 4.1.1.28). Catalysed by aromatic-L-amino-acid/L-tryptophan decarboxylase: AAS, 137832051.
- 5-Hydroxyindoleacetaldehyde => 5-Hydroxyindoleacetate. 5-Hydroxyindoleacetaldehyde + NAD+ + H2O <=> 5-Hydroxyindoleacetate + H+ + NADH (R04903, EC 1.2.1.3). Catalysed by aldehyde dehydrogenase (NAD+): ALDH2B7, ALDH22A1, 137807854, ALDH3F1, 137810632, 137812507, 137813526, 137817061, 137820566, 137821443, 137836791; aldehyde dehydrogenase family 7 member A1: ALDH7B4.

Compounds on the reference map, across all species
Acetyl-CoA; L-Tryptophan; Anthranilate; 2-Oxoadipate; L-Kynurenine; Indolepyruvate; Acetoacetyl-CoA; Tryptamine; Indole; Glutaryl-CoA; 3-Hydroxyanthranilate; Indole-3-acetaldehyde; 5-Hydroxy-L-tryptophan; Serotonin; Crotonoyl-CoA; Indole-3-acetate; Indole-3-ethanol; N-Acetylserotonin; 7,8-Dihydroxykynurenate; (S)-3-Hydroxybutanoyl-CoA; 7,8-Dihydro-7,8-dihydroxykynurenate; 4-(2-Aminophenyl)-2,4-dioxobutanoate; Melatonin; 4-Hydroxy-2-quinolinecarboxylic acid; 2-Aminophenol; 2-Aminophenoxazin-3-one; N-Acetylisatin; 2-Aminomuconate; N-Acetylindoxyl; Xanthurenic acid; (Indol-3-yl)acetamide; L-Formylkynurenine; 2,3-Dihydroxyindole; Indole-3-acetaldehyde oxime; 3-Indoleacetonitrile; 3-Hydroxy-L-kynurenine; (Indol-3-yl)glycolaldehyde; gamma-Oxalocrotonate; 2-Formylaminobenzaldehyde; Quinolinate; 2-Aminomuconate semialdehyde; 2-Amino-3-carboxymuconate semialdehyde; 5-Hydroxyindoleacetaldehyde; 5-Hydroxyindoleacetate; 3-Hydroxykynurenamine; 4,8-Dihydroxyquinoline; 5-Hydroxykynurenamine; 4,6-Dihydroxyquinoline; Cinnavalininate; 5-(3'-Carboxy-3'-oxopropenyl)-4,6-dihydroxypicolinate; Formyl-N-acetyl-5-methoxykynurenamine; 6-Hydroxymelatonin; 3-Methylindolepyruvate; 4-(2-Amino-3-hydroxyphenyl)-2,4-dioxobutanoate; 5-Hydroxyindolepyruvate; Formyl-5-hydroxykynurenamine; 5-Hydroxy-N-formylkynurenine; 5-Hydroxykynurenine; 4-(2-Amino-5-hydroxyphenyl)-2,4-dioxobutanoate; Formylanthranilate; 5-(2'-Formylethyl)-4,6-dihydroxypicolinate; 5-(2'-Carboxyethyl)-4,6-dihydroxypicolinate; 5-(3'-Carboxy-3'-oxopropyl)-4,6-dihydroxypicolinate; Indoxyl; 5-Methoxytryptamine; 5-Methoxyindoleacetate; 6-Hydroxykynurenate; 8-Methoxykynurenate; 3-Methoxyanthranilate; 5-Hydroxyindoleacetylglycine; 3-Methyldioxyindole; 2-Formaminobenzoylacetate; Glucobrassicin; N-Methylserotonin; N-Methyltryptamine; Skatole; Picolinic acid; Indolylmethylthiohydroximate; Indolylmethyl-desulfoglucosinolate; S-(Indolylmethylthiohydroximoyl)-L-cysteine; N-Hydroxyl-tryptamine; (R)-(Indol-3-yl)lactate; 2-Oxoindole-3-acetate

Related pathways
- Glycolysis / Gluconeogenesis; Phenylalanine, tyrosine and tryptophan biosynthesis; Nicotinate and nicotinamide metabolism
